EXOSC6: predicted functional interactions
Reactome functional interaction network. Organism: Homo sapiens.

- EXOSC6 has a predicted functional interaction (classifier score) with AICDA (0.91), LARP7 (0.88).